MapMan bin: RNA biosynthesis > transcriptional regulation > bZIP  transcription factor superfamily > transcription factor (DOG)
Species: Pisum sativum
Database: MapMan bin assignment (PLAZA 5.0)
Identifier: 15.5.4.2
Parent bin: RNA biosynthesis > transcriptional regulation > bZIP  transcription factor superfamily

Genes assigned to this bin (4):
- Psat1g197080
- Psat3g127200
- Psat5g237680
- Psat7g043720
